EMBL GEMs Gordonia bronchialis DSM 43247: Carbohydrates and related molecules
Organism: Gordonia bronchialis DSM 43247
8 reactions and 3 genes.
The model file names no subsystems; reactions are grouped by the subsystem or pathway that their identifiers have in BiGG, VMH, KEGG or MetaCyc, so a group may be only a fragment of its pathway.

reaction | equation | compartment | EC | gene rule | PMID
ALDD3: Aldehyde dehydrogenase  propanal  NAD | H2O + Nicotinamide adenine dinucleotide + Propanal → 2 H+ + Nicotinamide adenine dinucleotide - reduced + Propionate (n-C3:0) | cytosol | - | WP_012835503.1 | -
ALDD31_1: Aldehyde dehydrogenase  aminoacetaldehyde  NAD | H2O + Nicotinamide adenine dinucleotide + Aminoacetaldehyde → Glycine + H+ + Nicotinamide adenine dinucleotide - reduced | cytosol | - | WP_012835503.1 | -
ALDD6: Aldehyde dehydrogenase  hexanal  NAD | H2O + Nicotinamide adenine dinucleotide + Hexanal → 2 H+ + Hexanoate (n-C6:0) + Nicotinamide adenine dinucleotide - reduced | cytosol | 1.2.1.3, 1.2.1.36, 1.2.1.48 | WP_012835503.1 | -
ARABRr: Arabinose reductase | L-Arabinose + H+ + Nicotinamide adenine dinucleotide phosphate - reduced ⇌ Nicotinamide adenine dinucleotide phosphate + L Arabinitol | cytosol | 1.1.1.2, 1.1.1.21 | WP_012835252.1 | -
BG_CELLB: Beta glucosidase  cellobiose | H2O + Cellobiose → 2 D-Glucose | extracellular space | 3.2.1.21, 3.2.1.74 | WP_012834531.1 | -
BG_MADG: Beta glucosidase  methyl alpha D glucoside | H2O + Alpha Methyl D glucoside → D-Glucose + Methanol | extracellular space | 3.2.1.21 | WP_012834531.1 | -
BG_MBDG: Beta glucosidase | H2O + Beta Methylglucoside → D-Glucose + Methanol | extracellular space | 3.2.1.21 | WP_012834531.1 | -
PGMT_B: B phosphoglucomutase | Beta D glucose 6 phosphate ⇌ Beta D Glucose 1 phosphate | cytosol | 5.4.2.6 | - | -

Genes: WP_012835503.1, WP_012835252.1, WP_012834531.1